MapMan bin: Protein translocation > peroxisome > importomer translocation system > receptor export system > Pex1-Pex6 subcomplex
Species: Daucus carota
Database: MapMan bin assignment (PLAZA 5.0)
Identifier: 23.4.1.5.1
Parent bin: Protein translocation > peroxisome > importomer translocation system > receptor export system
Child terms with annotated genes: Protein translocation > peroxisome > importomer translocation system > receptor export system > Pex1-Pex6 subcomplex > component Pex1 (1); Protein translocation > peroxisome > importomer translocation system > receptor export system > Pex1-Pex6 subcomplex > component Pex6 (2)

Protein translocation > peroxisome > importomer translocation system > receptor export system > Pex1-Pex6 subcomplex > component Pex1 (1):
DCAR_014363

Protein translocation > peroxisome > importomer translocation system > receptor export system > Pex1-Pex6 subcomplex > component Pex6 (2):
DCAR_002804, DCAR_002802
